Pathway: Ribosome - Methylocella tundrae
KEGG pathway mtun03010
Organism: Methylocella tundrae (Prokaryotes > Bacteria > Alphaproteobacteria > Methylocella)
Derived from the reference map by orthology, which does not show that the pathway is active here.
Class: Genetic Information Processing > Translation

Genes:
  rplA (MTUNDRAET4_4219): large subunit ribosomal protein L1 [K02863]
  rplJ (MTUNDRAET4_4221): large subunit ribosomal protein L10 [K02864]
  rplK (MTUNDRAET4_4218): large subunit ribosomal protein L11 [K02867]
  rplM (MTUNDRAET4_3151): large subunit ribosomal protein L13 [K02871]
  rplN (MTUNDRAET4_1483): large subunit ribosomal protein L14 [K02874]
  rplO (MTUNDRAET4_1474): large subunit ribosomal protein L15 [K02876]
  rplP (MTUNDRAET4_1487): large subunit ribosomal protein L16 [K02878]
  rplQ (MTUNDRAET4_3131): large subunit ribosomal protein L17 [K02879]
  rplR (MTUNDRAET4_1477): large subunit ribosomal protein L18 [K02881]
  rplS (MTUNDRAET4_1415): large subunit ribosomal protein L19 [K02884]
  rplB (MTUNDRAET4_1491): large subunit ribosomal protein L2 [K02886]
  rplU (MTUNDRAET4_2055): large subunit ribosomal protein L21 [K02888]
  rplV (MTUNDRAET4_1489): large subunit ribosomal protein L22 [K02890]
  rplW (MTUNDRAET4_1492): large subunit ribosomal protein L23 [K02892]
  rplX (MTUNDRAET4_1482): large subunit ribosomal protein L24 [K02895]
  rplY (MTUNDRAET4_3494): large subunit ribosomal protein L25 [K02897]
  rpmB (MTUNDRAET4_0465): large subunit ribosomal protein L28 [K02902]
  rpmC (MTUNDRAET4_1486): large subunit ribosomal protein L29 [K02904]
  rplC (MTUNDRAET4_1494): large subunit ribosomal protein L3 [K02906]
  rpmD (MTUNDRAET4_1475): large subunit ribosomal protein L30 [K02907]
  rpmE (MTUNDRAET4_0822): large subunit ribosomal protein L31 [K02909]
  rpmG (MTUNDRAET4_0387): large subunit ribosomal protein L33 [K02913]
  rpmI (MTUNDRAET4_2881): large subunit ribosomal protein L35 [K02916]
  rplD (MTUNDRAET4_1493): large subunit ribosomal protein L4 [K02926]
  rplE (MTUNDRAET4_1481): large subunit ribosomal protein L5 [K02931]
  rplF (MTUNDRAET4_1478): large subunit ribosomal protein L6 [K02933]
  rplL (MTUNDRAET4_4222): large subunit ribosomal protein L7/L12 [K02935]
  rpsA (MTUNDRAET4_1432): small subunit ribosomal protein S1 [K02945]
  rpsJ (MTUNDRAET4_1495): small subunit ribosomal protein S10 [K02946]
  rpsK (MTUNDRAET4_3129): small subunit ribosomal protein S11 [K02948]
  rpsL (MTUNDRAET4_1499): small subunit ribosomal protein S12 [K02950]
  rpsM (MTUNDRAET4_3128): small subunit ribosomal protein S13 [K02952]
  rpsN (MTUNDRAET4_1480): small subunit ribosomal protein S14 [K02954]
  rpsO (MTUNDRAET4_0408): small subunit ribosomal protein S15 [K02956]
  rpsP (MTUNDRAET4_3927): small subunit ribosomal protein S16 [K02959]
  rpsQ (MTUNDRAET4_1484): small subunit ribosomal protein S17 [K02961]
  rpsR (MTUNDRAET4_0319): small subunit ribosomal protein S18 [K02963]
  rpsS (MTUNDRAET4_1490): small subunit ribosomal protein S19 [K02965]
  rpsB (MTUNDRAET4_3433): small subunit ribosomal protein S2 [K02967]
  rpsU (MTUNDRAET4_2593): small subunit ribosomal protein S21 [K02970]
  rpsC (MTUNDRAET4_1488): small subunit ribosomal protein S3 [K02982]
  rpsD (MTUNDRAET4_0158): small subunit ribosomal protein S4 [K02986]
  rpsE (MTUNDRAET4_1476): small subunit ribosomal protein S5 [K02988]
  rpsF (MTUNDRAET4_0320): small subunit ribosomal protein S6 [K02990]
  rpsG (MTUNDRAET4_1498): small subunit ribosomal protein S7 [K02992]
  rpsH (MTUNDRAET4_1479): small subunit ribosomal protein S8 [K02994]
  rpsI (MTUNDRAET4_3152): small subunit ribosomal protein S9 [K02996]
